MapMan bin: RNA processing > organelle machinery > pre-mRNA splicing > mitochondrial RNA splicing > group-II intron splicing
Species: Citrus clementina
Database: MapMan bin assignment (PLAZA 5.0)
Identifier: 16.11.4.2.1
Parent bin: RNA processing > organelle machinery > pre-mRNA splicing > mitochondrial RNA splicing
Child terms with annotated genes: RNA processing > organelle machinery > pre-mRNA splicing > mitochondrial RNA splicing > group-II intron splicing > splicing factor (MISF26) (1); RNA processing > organelle machinery > pre-mRNA splicing > mitochondrial RNA splicing > group-II intron splicing > splicing factor (MISF68) (1); RNA processing > organelle machinery > pre-mRNA splicing > mitochondrial RNA splicing > group-II intron splicing > splicing factor (MISF74) (1); RNA processing > organelle machinery > pre-mRNA splicing > mitochondrial RNA splicing > group-II intron splicing > type-II splicing factor (nMAT3/4) (1); RNA processing > organelle machinery > pre-mRNA splicing > mitochondrial RNA splicing > group-II intron splicing > RNA helicase (PMH) (1); RNA processing > organelle machinery > pre-mRNA splicing > mitochondrial RNA splicing > group-II intron splicing > splicing factor (mTERF) (1); RNA processing > organelle machinery > pre-mRNA splicing > mitochondrial RNA splicing > group-II intron splicing > trans-splicing factor (OTP43) (1); RNA processing > organelle machinery > pre-mRNA splicing > mitochondrial RNA splicing > group-II intron splicing > splicing factor (WTF9) (1); RNA processing > organelle machinery > pre-mRNA splicing > mitochondrial RNA splicing > group-II intron splicing > splicing factor (mCSF) (2); RNA processing > organelle machinery > pre-mRNA splicing > mitochondrial RNA splicing > group-II intron splicing > splicing factor (mPTH) (1)

RNA processing > organelle machinery > pre-mRNA splicing > mitochondrial RNA splicing > group-II intron splicing > splicing factor (MISF26) (1):
LOC18038566

RNA processing > organelle machinery > pre-mRNA splicing > mitochondrial RNA splicing > group-II intron splicing > splicing factor (MISF68) (1):
- LOC18046466 (pentatricopeptide repeat-containing protein At3g16010)

RNA processing > organelle machinery > pre-mRNA splicing > mitochondrial RNA splicing > group-II intron splicing > splicing factor (MISF74) (1):
Ciclev10023955m.g

RNA processing > organelle machinery > pre-mRNA splicing > mitochondrial RNA splicing > group-II intron splicing > type-II splicing factor (nMAT3/4) (1):
- Ciclev10003761m.g

RNA processing > organelle machinery > pre-mRNA splicing > mitochondrial RNA splicing > group-II intron splicing > RNA helicase (PMH) (1):
- LOC18037968 (DEAD-box ATP-dependent RNA helicase 53, mitochondrial)

RNA processing > organelle machinery > pre-mRNA splicing > mitochondrial RNA splicing > group-II intron splicing > splicing factor (mTERF) (1):
- LOC18040637 (transcription termination factor MTERF4, chloroplastic)

RNA processing > organelle machinery > pre-mRNA splicing > mitochondrial RNA splicing > group-II intron splicing > trans-splicing factor (OTP43) (1):
- LOC18048696 (pentatricopeptide repeat-containing protein At1g74900, mitochondrial)

RNA processing > organelle machinery > pre-mRNA splicing > mitochondrial RNA splicing > group-II intron splicing > splicing factor (WTF9) (1):
- LOC18045431 (protein WHAT'S THIS FACTOR 1)

RNA processing > organelle machinery > pre-mRNA splicing > mitochondrial RNA splicing > group-II intron splicing > splicing factor (mCSF) (2):
LOC18046722, LOC18054458

RNA processing > organelle machinery > pre-mRNA splicing > mitochondrial RNA splicing > group-II intron splicing > splicing factor (mPTH) (1):
- LOC18053294 (peptidyl-tRNA hydrolase, mitochondrial)
